L-histidine biosynthesis in Methanothrix soehngenii GP6

Class: Amino-acid biosynthesis. Proteins placed by automatic annotation (unreviewed entries).

Sub-pathway: L-histidine from 5-phospho-alpha-D-ribose 1-diphosphate
Step 1 of 9: ATP phosphoribosyltransferase (EC 2.4.2.17). Genes: hisG (MCON_1881, F4BW37)
  1-(5-phospho-beta-D-ribosyl)-ATP + diphosphate = 5-phospho-alpha-D-ribose 1-diphosphate + ATP [RHEA:18473]
Step 3 of 9: phosphoribosyl-AMP cyclohydrolase (EC 3.5.4.19). Genes: hisI (MCON_1969, F4BWQ2)
  1-(5-phospho-beta-D-ribosyl)-5'-AMP + H2O = 1-(5-phospho-beta-D-ribosyl)-5-[(5-phospho-beta-D-ribosylamino)methylideneamino]imidazole-4-carboxamide [RHEA:20049]
Step 4 of 9: 1-(5-phosphoribosyl)-5-[(5-phosphoribosylamino)methylideneamino]imidazole-4-carboxamide isomerase (EC 5.3.1.16). Genes: hisA (MCON_0301, F4BVB0)
  1-(5-phospho-beta-D-ribosyl)-5-[(5-phospho-beta-D-ribosylamino)methylideneamino]imidazole-4-carboxamide = 5-[(5-phospho-1-deoxy-D-ribulos-1-ylimino)methylamino]-1-(5-phospho-beta-D-ribosyl)imidazole-4-carboxamide [RHEA:15469]
Step 5 of 9: imidazole glycerol-phosphate synthase (EC 4.3.2.10). Genes: hisF (MCON_3300, F4BUZ3), hisF (MCON_0619, F4BXD4)
  5-[(5-phospho-1-deoxy-D-ribulos-1-ylimino)methylamino]-1-(5-phospho-beta-D-ribosyl)imidazole-4-carboxamide + L-glutamine = D-erythro-1-(imidazol-4-yl)glycerol 3-phosphate + 5-amino-1-(5-phospho-beta-D-ribosyl)imidazole-4-carboxamide + L-glutamate + H(+) [RHEA:24793]
Step 5 of 9: imidazole glycerol-phosphate synthase (EC 4.3.2.10); glutaminase (EC 3.5.1.2). Genes: hisH (MCON_3301, F4BUZ4)
  5-[(5-phospho-1-deoxy-D-ribulos-1-ylimino)methylamino]-1-(5-phospho-beta-D-ribosyl)imidazole-4-carboxamide + L-glutamine = D-erythro-1-(imidazol-4-yl)glycerol 3-phosphate + 5-amino-1-(5-phospho-beta-D-ribosyl)imidazole-4-carboxamide + L-glutamate + H(+) [RHEA:24793]
  L-glutamine + H2O = L-glutamate + NH4(+) [RHEA:15889]
Step 7 of 9: histidinol-phosphate transaminase (EC 2.6.1.9). Genes: hisC (MCON_1614, F4BU45)
  L-histidinol phosphate + 2-oxoglutarate = 3-(imidazol-4-yl)-2-oxopropyl phosphate + L-glutamate [RHEA:23744]
Step 9 of 9: histidinol dehydrogenase (EC 1.1.1.23). Genes: hisD (MCON_0797, F4BY85)
  L-histidinol + 2 NAD(+) + H2O = L-histidine + 2 NADH + 3 H(+) [RHEA:20641]

Not placed at a step:
Other members. Genes: hisB (MCON_0300, F4BVA9)
